Organism: Spirodela polyrhiza
Source: MapMan bin assignment (PLAZA 5.0)

Elongation complex (37):
Spipo15G0022200, Spipo7G0063800, Spipo14G0001700, Spipo9G0029200, Spipo7G0063300, Spipo7G0063200, Spipo3G0034400, Spipo7G0062800, Spipo10G0000700, Spipo24G0001000, Spipo0G0147600, Spipo2G0058800, Spipo0G0125400, Spipo23G0019500, Spipo0G0047000, Spipo2G0058600, Spipo11G0044800, Spipo4G0008300, Spipo7G0063400, Spipo25G0006100, Spipo2G0030600, Spipo21G0006400, Spipo23G0019700, Spipo7G0063100, Spipo4G0035000,
Spipo9G0002800, Spipo1G0007600, Spipo7G0062700, Spipo8G0072000, Spipo2G0114100, Spipo7G0063700, Spipo30G0000100, Spipo7G0063000, Spipo7G0063500, Spipo0G0125000, Spipo0G0109400, Spipo1G0007500

Very long chain elongation (1):
Spipo9G0029300

MapMan bin: Lipid metabolism > fatty acid biosynthesis > endoplasmic reticulum-localized fatty acid elongase (FAE) system
Identifier: 5.1.6
Parent bin: Lipid metabolism > fatty acid biosynthesis
Child terms with annotated genes: Lipid metabolism > fatty acid biosynthesis > endoplasmic reticulum-localized fatty acid elongase (FAE) system > fatty acid elongation complex (37); Lipid metabolism > fatty acid biosynthesis > endoplasmic reticulum-localized fatty acid elongase (FAE) system > very long chain fatty acid elongation (1)
